One subsystem of EMBL GEMs Pedosphaera parvula Ellin514, a genome-scale metabolic model of Pedosphaera parvula Ellin514: 10 reactions and 9 genes.
The model file names no subsystems; reactions are grouped by the subsystem or pathway that their identifiers have in BiGG, VMH, KEGG or MetaCyc, so a group may be only a fragment of its pathway.

1. Glycolaldehyde dehydrogenase, EC 1.2.1.21
   Glycolaldehyde + H2O + Nicotinamide adenine dinucleotide → Glycolate + 2 H+ + Nicotinamide adenine dinucleotide - reduced  (cytosol)
   Genes: WP_007416618.1

2. 2-amino-4-hydroxy-6-hydroxymethyldihydropteridine diphosphokinase
   ATP + 2 Amino 4 hydroxy 6 hydroxymethyl 7 8 dihydropteridine → AMP + H+ + 2 Amino 4 hydroxy 6 hydroxymethyl 7 8 dihydropteridine diphosphate  (cytosol)
   Genes: WP_007417641.1

3. Dihydropteroate synthase, EC 2.5.1.15
   4-Aminobenzoate + 2 Amino 4 hydroxy 6 hydroxymethyl 7 8 dihydropteridine diphosphate → Dihydropteroate + Diphosphate  (cytosol)
   Genes: WP_007413231.1

4. Methylenetetrahydrofolate dehydrogenase (NADP), EC 1.5.1.5
   5,10-Methylenetetrahydrofolate + Nicotinamide adenine dinucleotide phosphate ⇌ 5,10-Methenyltetrahydrofolate + Nicotinamide adenine dinucleotide phosphate - reduced  (cytosol)
   Genes: WP_007418642.1

5. Methenyltetrahydrofolate cyclohydrolase, EC 3.5.4.9
   H2O + 5,10-Methenyltetrahydrofolate ⇌ 10-Formyltetrahydrofolate + H+  (cytosol)
   Genes: WP_007418642.1

6. Formyltetrahydrofolate deformylase, EC 3.5.1.10
   10-Formyltetrahydrofolate + H2O → Formate + H+ + 5,6,7,8-Tetrahydrofolate  (cytosol)
   Genes: WP_007412888.1 or WP_007416862.1

7. Methylenetetrahydrofolate dehydrogenase  NAD, EC 1.5.1.15
   5,10-Methylenetetrahydrofolate + Nicotinamide adenine dinucleotide → 5,10-Methenyltetrahydrofolate + Nicotinamide adenine dinucleotide - reduced  (cytosol)
   Genes: WP_007416713.1

8. 5 10 methylenetetrahydrofolatereductase  NADPH, EC 1.5.1.20
   2 H+ + 5,10-Methylenetetrahydrofolate + Nicotinamide adenine dinucleotide phosphate - reduced → 5-Methyltetrahydrofolate + Nicotinamide adenine dinucleotide phosphate  (cytosol)
   Genes: WP_007416461.1

9. Dihydrofolate reductase
   7,8-Dihydrofolate + Nicotinamide adenine dinucleotide phosphate ⇌ Nicotinamide adenine dinucleotide phosphate - reduced + Folate  (cytosol)
   Genes: WP_007416017.1

10. Folate reductase, EC 1.5.1.3
   Nicotinamide adenine dinucleotide phosphate - reduced + Folate → 7,8-Dihydrofolate + Nicotinamide adenine dinucleotide phosphate  (cytosol)
   Genes: WP_007416017.1

Subsystem: Folate Metabolism